Cellular processes

Organism: Triticum spelta subsp. spelta
Source: Plant Reactome R-TSP-2894886; GO: cellular process (GO:0009987)

Inferred computationally, by protein orthology, from the curated rice pathway; names of forms and residue numbers follow that pathway's proteins.

Sub-pathways:
- Cell cycle

Genes (sub-pathways included) (193): TraesTSP1A01G040900, TraesTSP1A01G099800, TraesTSP1A01G120500, TraesTSP1A01G147200, TraesTSP1A01G148700, TraesTSP1A01G171700, TraesTSP1A01G193700, TraesTSP1A01G269900, TraesTSP1A01G289000, TraesTSP1A01G305700, TraesTSP1A01G325100, TraesTSP1A01G377500, TraesTSP1A01G391400, TraesTSP1B01G041500, TraesTSP1B01G111200, TraesTSP1B01G157600, TraesTSP1B01G165600, TraesTSP1B01G177900, TraesTSP1B01G193700, TraesTSP1B01G272500, TraesTSP1B01G291800, TraesTSP1B01G308200, TraesTSP1B01G329700, TraesTSP1B01G386600, TraesTSP1B01G403500, TraesTSP1B01G439900, TraesTSP1D01G041200, TraesTSP1D01G101200, TraesTSP1D01G112000, TraesTSP1D01G141000, TraesTSP1D01G158500, TraesTSP1D01G168100, TraesTSP1D01G194600, TraesTSP1D01G270500, TraesTSP1D01G290400, TraesTSP1D01G307400, TraesTSP1D01G327800, TraesTSP1D01G384700, TraesTSP1D01G399700, TraesTSP1D01G429300, TraesTSP2A01G023500, TraesTSP2A01G035800, TraesTSP2A01G171200, TraesTSP2A01G306500, TraesTSP2A01G392500, TraesTSP2A01G431200, TraesTSP2A01G485000, TraesTSP2B01G033000, TraesTSP2B01G045500, TraesTSP2B01G201700, TraesTSP2B01G331300, TraesTSP2B01G416600, TraesTSP2B01G456400, TraesTSP2B01G496800, TraesTSP2B01G513100, TraesTSP2D01G026900, TraesTSP2D01G027400, TraesTSP2D01G037300, TraesTSP2D01G186600, TraesTSP2D01G310800, TraesTSP2D01G394400, TraesTSP2D01G473900, TraesTSP2D01G491600, TraesTSP3A01G128100, TraesTSP3A01G152500, TraesTSP3A01G223900, TraesTSP3A01G291100, TraesTSP3A01G294000, TraesTSP3A01G346600, TraesTSP3A01G393100, TraesTSP3A01G404700, TraesTSP3A01G404800, TraesTSP3A01G430600, TraesTSP3B01G160300, TraesTSP3B01G180000, TraesTSP3B01G251300, TraesTSP3B01G326900, TraesTSP3B01G331200, TraesTSP3B01G386300, TraesTSP3B01G434300, TraesTSP3B01G447200, TraesTSP3B01G447300, TraesTSP3B01G475600, TraesTSP3D01G137000, TraesTSP3D01G225200, TraesTSP3D01G290600, TraesTSP3D01G293300, TraesTSP3D01G347200, TraesTSP3D01G391900, TraesTSP3D01G403700, TraesTSP3D01G403800, TraesTSP3D01G433200, TraesTSP4A01G003800, TraesTSP4A01G060600, TraesTSP4A01G147800, TraesTSP4A01G197600, TraesTSP4A01G228800, TraesTSP4A01G257600, TraesTSP4B01G071600, TraesTSP4B01G103700, TraesTSP4B01G136200, TraesTSP4B01G262900, TraesTSP4B01G321800, TraesTSP4B01G343000, TraesTSP4D01G070000, TraesTSP4D01G100100, TraesTSP4D01G129400, TraesTSP4D01G169900, TraesTSP4D01G261400, TraesTSP4D01G318500, TraesTSP4D01G338100, TraesTSP4D01G353500, TraesTSP5A01G094600, TraesTSP5A01G121100, TraesTSP5A01G134200, TraesTSP5A01G152300, TraesTSP5A01G171200, TraesTSP5A01G211600, TraesTSP5A01G233700, TraesTSP5A01G258600, TraesTSP5A01G258800, TraesTSP5A01G322400, TraesTSP5A01G347900, TraesTSP5A01G417700, TraesTSP5A01G451600, TraesTSP5A01G517600, TraesTSP5A01G534800, TraesTSP5B01G103500, TraesTSP5B01G129400, TraesTSP5B01G137200, TraesTSP5B01G154100, TraesTSP5B01G173300, TraesTSP5B01G217200, TraesTSP5B01G264900, TraesTSP5B01G265100, TraesTSP5B01G333400, TraesTSP5B01G359400, TraesTSP5B01G438600, TraesTSP5B01G470300, TraesTSP5D01G110700, TraesTSP5D01G141400, TraesTSP5D01G146500, TraesTSP5D01G163500, TraesTSP5D01G180700, TraesTSP5D01G223200, TraesTSP5D01G249500, TraesTSP5D01G273000, TraesTSP5D01G273300, TraesTSP5D01G338400, TraesTSP5D01G364700, TraesTSP5D01G441200, TraesTSP5D01G474700, TraesTSP6A01G172400, TraesTSP6A01G304100, TraesTSP6A01G305000, TraesTSP6A01G348000, TraesTSP6A01G361800, TraesTSP6A01G404600, TraesTSP6B01G114600, TraesTSP6B01G137000, TraesTSP6B01G245100, TraesTSP6B01G377900, TraesTSP6B01G378800, TraesTSP6B01G425800, TraesTSP6B01G447100, TraesTSP6B01G500200, TraesTSP6D01G084100, TraesTSP6D01G192700, TraesTSP6D01G319500, TraesTSP6D01G367500, TraesTSP6D01G383200, TraesTSP6D01G429300, TraesTSP7A01G161500, TraesTSP7A01G187200, TraesTSP7A01G235200, TraesTSP7A01G287000, TraesTSP7A01G416100, TraesTSP7A01G465700, TraesTSP7A01G488900, TraesTSP7B01G057600, TraesTSP7B01G080000, TraesTSP7B01G129200, TraesTSP7B01G182500, TraesTSP7B01G310200, TraesTSP7B01G357600, TraesTSP7B01G379300, TraesTSP7D01G172800, TraesTSP7D01G194500, TraesTSP7D01G241200, TraesTSP7D01G293400, TraesTSP7D01G418900, TraesTSP7D01G463900, TraesTSP7D01G483300